Organism: Mycetocola lacteus. Proteins placed by automatic annotation (unreviewed entries).

Sub-pathway: heme O from protoheme
Step 1 of 1: heme o synthase (EC 2.5.1.141). Genes: ctaB (D9V34_10275, A0A3L7AP30), ctaB (D9V34_05790, A0A3L7AQW5)
  heme b + (2E,6E)-farnesyl diphosphate + H2O = Fe(II)-heme o + diphosphate [RHEA:28070]

Pathway: heme O biosynthesis (porphyrin-containing compound metabolism) in Mycetocola lacteus.
